L-methionine biosynthesis via salvage pathway in Endocarpon pusillum

Class: Amino-acid biosynthesis. Proteins placed by automatic annotation (unreviewed entries).

Sub-pathway: S-methyl-5-thio-alpha-D-ribose 1-phosphate from S-methyl-5'-thioadenosine (phosphorylase route)
Step 1 of 1: S-methyl-5'-thioadenosine phosphorylase (EC 2.4.2.28). Genes: GJ744_000733 (A0A8H7AE68)
  S-methyl-5'-thioadenosine + phosphate = 5-(methylsulfanyl)-alpha-D-ribose 1-phosphate + adenine [RHEA:11852]

Sub-pathway: L-methionine from S-methyl-5-thio-alpha-D-ribose 1-phosphate
Step 1 of 6: S-methyl-5-thioribose-1-phosphate isomerase (EC 5.3.1.23). Genes: MRI1 (GJ744_002494, A0A8H7AFM1)
  5-(methylsulfanyl)-alpha-D-ribose 1-phosphate = 5-(methylsulfanyl)-D-ribulose 1-phosphate [RHEA:19989]
Step 2 of 6: methylthioribulose 1-phosphate dehydratase (EC 4.2.1.109). Genes: MDE1 (GJ744_009899, A0A8H7E3H2)
  5-(methylsulfanyl)-D-ribulose 1-phosphate = 5-methylsulfanyl-2,3-dioxopentyl phosphate + H2O [RHEA:15549]
Step 5 of 6: acireductone dioxygenase (Fe(2+)-requiring) (EC 1.13.11.54); acireductone dioxygenase (Ni(2+)-requiring) (EC 1.13.11.53). Genes: ADI1 (F8QX14), ADI1 (GJ744_009234, A0A8H7AK61)
  1,2-dihydroxy-5-(methylsulfanyl)pent-1-en-3-one + O2 = 4-methylsulfanyl-2-oxobutanoate + formate + 2 H(+) [RHEA:24504]
  1,2-dihydroxy-5-(methylsulfanyl)pent-1-en-3-one + O2 = 3-(methylsulfanyl)propanoate + CO + formate + 2 H(+) [RHEA:14161]
